S-adenosylmethioninamine biosynthesis in Oryza sativa

Class: Amine and polyamine biosynthesis. Proteins placed by automatic annotation (unreviewed entries).

Sub-pathway: S-adenosylmethioninamine from S-adenosyl-L-methionine
Step 1 of 1: adenosylmethionine decarboxylase (EC 4.1.1.50). Genes: adometDC2 (Q9SC67)
  S-adenosyl-L-methionine + H(+) = S-adenosyl 3-(methylsulfanyl)propylamine + CO2 [RHEA:15981]
